Polysaccharide Lyase family PL15_2

CAZy family.
Mechanism: b-elimination
3D Structure Status: ( α / α ) 6 toroid + anti-parallel β-sheet

Activities (name, then the residues and bonds around the reacting bond, then the reactant):
EC 4.2.2.-: exo-heparin lyase (reducing-end specific) aLIdopA_2S 1,4 aDGlcpNS_6S 1,4 aLIdopA_2S 1,4 DGlcpNS_6S]
Characterized enzymes:
reducing-end specific exo-heparin lyase (BCexoHep; BcellWH2_01709; BACWH2_1592; HepB), EC 4.2.2.- - Bacteroides cellulosilyticus WH2; GenBank ALJ58962.1; UniProt A0A0P0GDH6
reducing-end specific exo-heparin lyase (BFexoHep; BACFIN_07946), EC 4.2.2.- - Bacteroides finegoldii DSM 17565; GenBank EEX44367.1; UniProt C9L025
reducing-end specific exo-heparin lyase (BIexoHep; BACINT_00178), EC 4.2.2.- - Bacteroides intestinalis DSM 17393; GenBank WP_007659809.1; UniProt B3C5J6; PDB 6LJA, 6LJL
reducing-end specific exo-heparin lyase (BTexoHep; Hep II; BT4652), EC 4.2.2.- - Bacteroides thetaiotaomicron VPI-5482; GenBank AAO79757.1; UniProt Q89YS9
reducing-end specific exo-heparin lyase (PAexoHep), EC 4.2.2.- - Pedobacter arcticus; GenBank WP_026063245.1